Metabolic network seed_Opt85962_1 of Helicobacter pylori (strain ATCC 700392 / 26695) (Campylobacter pylori): one group of reactions.

- Glycolate:oxygen 2-oxidoreductase (rxn00333): glycolate + O2 => glyoxylate + H2O2 [cytoplasm]. Genes: peg.504
- L-homoserine:NADP+ oxidoreductase (rxn01302): NADP(+) + L-homoserine <=> NADPH + H(+) + L-aspartate 4-semialdehyde [cytoplasm]. Genes: peg.813
- L-Homoserine:NAD+ oxidoreductase (rxn01301): NADH + H(+) + L-aspartate 4-semialdehyde <=> NAD(+) + L-homoserine [cytoplasm]. Genes: peg.813
- (R)-2,3-Dihydroxy-3-methylbutanoate:NADP+ oxidoreductase (isomerizing) (rxn03068): NADP(+) + (2R)-2,3-dihydroxy-3-methylbutanoate <=> NADPH + 3-hydroxy-3-methyl-2-oxobutanoate + H(+) [cytoplasm]. Genes: peg.326
- R01652 (rxn01208): (2S)-2-isopropyl-3-oxosuccinate + H(+) => CO2 + 4-methyl-2-oxopentanoate [cytoplasm]
- 3-Phospho-D-glycerate:NAD+ 2-oxidoreductase (rxn01101): NADH + H(+) + 3-phosphooxypyruvate <=> NAD(+) + (2R)-3-phosphoglycerate [cytoplasm]. Genes: peg.393
- Shikimate:NADP+ 3-oxidoreductase (rxn01740): NADP(+) + shikimate <=> NADPH + H(+) + 3-dehydroshikimate [cytoplasm]. Genes: peg.1237
- oxalosuccinate carboxy-lyase (2-oxoglutarate-forming) (rxn00199): (S)-oxalosuccinate + H(+) => 2-oxoglutarate + CO2 [cytoplasm]. Genes: peg.27
- NAD-dependent threonine 4-phosphate dehydrogenase (rxn03951): NADH + (2S)-2-amino-3-oxo-4-(phosphonatooxy)butanoate(3-) + 2 H(+) <=> NAD(+) + 4-(phosphooxy)-L-threonine [cytoplasm]. Genes: peg.1569
- R07406 (rxn05116): (2S)-2-amino-3-oxo-4-(phosphonatooxy)butanoate(3-) + 2 H(+) => 3-amino-2-oxopropyl phosphate + CO2 [cytoplasm]
- 4-methyl-3-oxo-hexanoyl-ACP:NADP+ oxidoreductase (rxn05360): 4-methyl-3-hydroxy-hexanoyl-ACP + NADP(+) <=> 4-methyl-3-oxo-hexanoyl-ACP + NADPH [cytoplasm]. Genes: peg.1001 or peg.554
- 6-methyl-3-oxo-octanoyl-ACP:NADP+ oxidoreductase (rxn05364): 6-methyl-3-hydroxy-octanoyl-ACP + NADP(+) <=> 6-methyl-3-oxo-octanoyl-ACP + NADPH [cytoplasm]. Genes: peg.1001 or peg.554
- 8-methyl-3-oxo-decanoyl-ACP:NADP+ oxidoreductase (rxn05368): 8-methyl-3-hydroxy-decanoyl-ACP + NADP(+) <=> 8-methyl-3-oxo-decanoyl-ACP + NADPH [cytoplasm]. Genes: peg.1001 or peg.554
- 10-methyl-3-oxo-dodecanoyl-ACP:NADP+ oxidoreductase (rxn05372): NADP(+) + 10-methyl-3-hydroxy-dodecanoyl-ACP <=> NADPH + 10-methyl-3-oxo-dodecanoyl-ACP [cytoplasm]. Genes: peg.1001 or peg.554
- 12-methyl-3-oxo-tetra-decanoyl-ACP:NADP+ oxidoreductase (rxn05376): NADP(+) + 12-methyl-3-hydroxy-tetra-decanoyl-ACP <=> NADPH + 12-methyl-3-oxo-tetra-decanoyl-ACP [cytoplasm]. Genes: peg.1001 or peg.554
- 14-methyl-3-oxo-hexa-decanoyl-ACP:NADP+ oxidoreductase (rxn05380): NADP(+) + 14-methyl-3-hydroxy-hexa-decanoyl-ACP <=> NADPH + 14-methyl-3-oxo-hexa-decanoyl-ACP [cytoplasm]. Genes: peg.1001 or peg.554
- 5-methyl-3-oxo-hexanoyl-ACP:NADP+ oxidoreductase (rxn05385): 5-methyl-3-hydroxy-hexanoyl-ACP + NADP(+) <=> 5-methyl-3-oxo-hexanoyl-ACP + NADPH [cytoplasm]. Genes: peg.1001 or peg.554
- 7-methyl-3-oxo-octanoyl-ACP:NADP+ oxidoreductase (rxn05389): 7-methyl-3-hydroxy-octanoyl-ACP + NADP(+) <=> 7-methyl-3-oxo-octanoyl-ACP + NADPH [cytoplasm]. Genes: peg.1001 or peg.554
- 9-methyl-3-oxo-decanoyl-ACP:NADP+ oxidoreductase (rxn05393): 9-methyl-3-hydroxy-decanoyl-ACP + NADP(+) <=> 9-methyl-3-oxo-decanoyl-ACP + NADPH [cytoplasm]. Genes: peg.1001 or peg.554
- 11-methyl-3-oxo-dodecanoyl-ACP:NADP+ oxidoreductase (rxn05397): NADP(+) + 11-methyl-3-hydroxy-dodecanoyl-ACP <=> NADPH + 11-methyl-3-oxo-dodecanoyl-ACP [cytoplasm]. Genes: peg.1001 or peg.554
- 13-methyl-3-oxo-tetra-decanoyl-ACP:NADP+ oxidoreductase (rxn05401): NADP(+) + 13-methyl-3-hydroxy-tetra-decanoyl-ACP <=> NADPH + 13-methyl-3-oxo-tetra-decanoyl-ACP [cytoplasm]. Genes: peg.1001 or peg.554
- 15-methyl-3-oxo-hexa-decanoyl-ACP:NADP+ oxidoreductase (rxn05405): NADP(+) + 15-methyl-3-hydroxy-hexa-decanoyl-ACP <=> NADPH + 15-methyl-3-oxo-hexa-decanoyl-ACP [cytoplasm]. Genes: peg.1001 or peg.554
- 4-methyl-3-oxo-pentanoyl-ACP:NADP+ oxidoreductase (rxn05410): 4-methyl-3-hydroxy-pentanoyl-ACP + NADP(+) <=> 4-methyl-3-oxo-pentanoyl-ACP + NADPH [cytoplasm]. Genes: peg.1001 or peg.554
- 6-methyl-3-oxo-heptanoyl-ACP:NADP+ oxidoreductase (rxn05414): 6-methyl-3-hydroxy-heptanoyl-ACP + NADP(+) <=> 6-methyl-3-oxo-heptanoyl-ACP + NADPH [cytoplasm]. Genes: peg.1001 or peg.554
- 8-methyl-3-oxo-nonanoyl-ACP:NADP+ oxidoreductase (rxn05418): 8-methyl-3-hydroxy-nonanoyl-ACP + NADP(+) <=> 8-methyl-3-oxo-nonanoyl-ACP + NADPH [cytoplasm]. Genes: peg.1001 or peg.554
- 10-methyl-3-oxo-undecanoyl-ACP:NADP+ oxidoreductase (rxn05422): NADP(+) + 10-methyl-3-hydroxy-undecanoyl-ACP <=> NADPH + 10-methyl-3-oxo-undecanoyl-ACP [cytoplasm]. Genes: peg.1001 or peg.554
- 12-methyl-3-oxo-tridecanoyl-ACP:NADP+ oxidoreductase (rxn05426): NADP(+) + 12-methyl-3-hydroxy-tridecanoyl-ACP <=> NADPH + 12-methyl-3-oxo-tridecanoyl-ACP [cytoplasm]. Genes: peg.1001 or peg.554
- 14-methyl-3-oxo-pentadecanoyl-ACP:NADP+ oxidoreductase (rxn05430): NADP(+) + 14-methyl-3-hydroxy-pentadecanoyl-ACP <=> NADPH + 14-methyl-3-oxo-pentadecanoyl-ACP [cytoplasm]. Genes: peg.1001 or peg.554
- 3-Hydroxyoctodecanoyl-ACP:NADP+ oxidoreductase (rxn05461): 3-Hydroxyoctodecanoyl-ACP + NADP(+) <=> 3-Oxooctodecanoyl-ACP + NADPH [cytoplasm]. Genes: peg.1001 or peg.554
- dTDP-6-deoxy-L-mannose:NADP+ 4-oxidoreductase (rxn02003): dTDP-4-dehydro-beta-L-rhamnose + NADPH + H(+) <=> dTDP-beta-L-rhamnose + NADP(+) [cytoplasm]
- 1-Deoxy-D-xylulose-5-phosphate isomeroreductase (rxn03958): NADP(+) + 2-C-methyl-D-erythritol 4-phosphate <=> NADPH + H(+) + 1-deoxy-D-xylulose 5-phosphate [cytoplasm]. Genes: peg.212
- 2,3-Dihydroxy-3-methylbutanoate:NADP+ oxidoreductase (isomerizing) (rxn02186): (2S)-2-acetolactate + NADPH + H(+) <=> NADP(+) + (2R)-2,3-dihydroxy-3-methylbutanoate [cytoplasm]. Genes: peg.326
- IMP:NAD+ oxidoreductase (rxn00834): IMP + NAD(+) + H2O <=> XMP + NADH + H(+) [cytoplasm]. Genes: peg.820
- (R)-2,3-Dihydroxy-3-methylpentanoate:NADP+ oxidoreductase (isomerizing) (rxn03435): (R)-3-hydroxy-3-methyl-2-oxopentanoate + NADPH + H(+) <=> (2R,3R)-2,3-dihydroxy-3-methylpentanoate + NADP(+) [cytoplasm]. Genes: peg.326
- 2-Acetolactate methylmutase (rxn02187): (2S)-2-acetolactate <=> 3-hydroxy-3-methyl-2-oxobutanoate [cytoplasm]. Genes: peg.326
- beta-D-Glucose-6-phosphate:NADP+ 1-oxoreductase (rxn01975): 6-phospho-D-glucono-1,5-lactone + NADPH + H(+) <=> beta-D-glucose 6-phosphate + NADP(+) [cytoplasm]. Genes: peg.1088
- Isocitrate:NADP+ oxidoreductase (rxn01387): (S)-oxalosuccinate + NADPH + H(+) <=> NADP(+) + isocitrate(3-) [cytoplasm]. Genes: peg.27
- (S)-2-Aceto-2-hydroxybutanoate:NADP+ oxidoreductase (isomerizing) (rxn03436): (R)-3-hydroxy-3-methyl-2-oxopentanoate <=> (S)-2-ethyl-2-hydroxy-3-oxobutanoate [cytoplasm]. Genes: peg.326
- (S)-Malate:(acceptor) oxidoreductase (rxn00935): FADH2 + 2 H(+) + oxaloacetate <=> FAD + (S)-malate [cytoplasm]. Genes: peg.84
- FAD-dependent malate dehydrogenase (rxn08900): (S)-malate + ubiquinone-8 <=> ubiquinol-8 + oxaloacetate [cytoplasm]. Genes: peg.84
- Malate dehydrogenase (menaquinone 8 as acceptor) (rxn08901): (S)-malate + menaquinone-8 => menaquinol-8 + oxaloacetate [cytoplasm]. Genes: peg.84
- D-glucose-6-phosphate:NADP+ 1-oxidoreductase (rxn00604): 6-phospho-D-glucono-1,5-lactone + NADPH + H(+) <=> D-glucose 6-phosphate + NADP(+) [cytoplasm]. Genes: peg.1088
- 5-amino-6-(5-phosphoribitylamino)uracil:NADP+ 1'-oxidoreductase (rxn02474): 5-Amino-6--5-phosphoribitylaminouracil + NADP(+) <=> 5-Amino-6--5-phosphoribosylaminouracil + NADPH + H(+) [cytoplasm]. Genes: peg.1492
- sn-Glycerol-3-phosphate:NAD+ 2-oxidoreductase (rxn00611): NADH + H(+) + dihydroxyacetone phosphate <=> NAD(+) + sn-glycerol 3-phosphate [cytoplasm]. Genes: peg.950
- R03758 (rxn02666): (2S)-2-amino-3-oxobutanoate + H(+) => aminoacetone + CO2 [cytoplasm]
- (R)-Pantoate:NADP+ 2-oxidoreductase (rxn01790): NADP(+) + (R)-pantoate <=> NADPH + H(+) + 2-dehydropantoate [cytoplasm]. Genes: peg.326
- sn-Glycerol-3-phosphate:NADP+ 2-oxidoreductase (rxn00612): NADP(+) + sn-glycerol 3-phosphate <=> NADPH + H(+) + dihydroxyacetone phosphate [cytoplasm]. Genes: peg.950

Group: Oxidoreductases: acting on the CH-OH group of donors (EC 1.1)
